Organism: Calamus simplicifolius
Source: MapMan bin assignment (PLAZA 5.0)

Genes assigned to this bin (2):
- CALSI_Maker00014934
- CALSI_Maker00035707

MapMan bin: Protein translocation > peroxisome > importomer translocation system > receptor monoubiquitination system > ubiquitin conjugating component Pex4
Identifier: 23.4.1.3.1
Parent bin: Protein translocation > peroxisome > importomer translocation system > receptor monoubiquitination system
